Isopentenyl diphosphate biosynthesis via DXP pathway in Azospirillum humicireducens

Class: Isoprenoid biosynthesis. Proteins placed by automatic annotation (unreviewed entries).

Sub-pathway: isopentenyl diphosphate from 1-deoxy-D-xylulose 5-phosphate
Step 1 of 6: 1-deoxy-D-xylulose-5-phosphate reductoisomerase (EC 1.1.1.267). Genes: dxr (A6A40_04555, A0A160JFA8)
  2-C-methyl-D-erythritol 4-phosphate + NADP(+) = 1-deoxy-D-xylulose 5-phosphate + NADPH + H(+) [RHEA:13717]
Step 3 of 6: 4-(cytidine 5'-diphospho)-2-C-methyl-D-erythritol kinase (EC 2.7.1.148). Genes: ispE (A6A40_13560, A0A160JI65)
  4-CDP-2-C-methyl-D-erythritol + ATP = 4-CDP-2-C-methyl-D-erythritol 2-phosphate + ADP + H(+) [RHEA:18437]
Step 4 of 6: 2-C-methyl-D-erythritol 2,4-cyclodiphosphate synthase (EC 4.6.1.12); 2-C-methyl-D-erythritol 4-phosphate cytidylyltransferase (EC 2.7.7.60). Genes: ispDF (A6A40_05235, A0A160JJD7)
  4-CDP-2-C-methyl-D-erythritol 2-phosphate = 2-C-methyl-D-erythritol 2,4-cyclic diphosphate + CMP [RHEA:23864]
  2-C-methyl-D-erythritol 4-phosphate + CTP + H(+) = 4-CDP-2-C-methyl-D-erythritol + diphosphate [RHEA:13429]
Step 5 of 6: (E)-4-hydroxy-3-methylbut-2-enyl-diphosphate synthase (flavodoxin) (EC 1.17.7.3). Genes: ispG (A6A40_11420, A0A168Y9G1)
  (2E)-4-hydroxy-3-methylbut-2-enyl diphosphate + oxidized [flavodoxin] + H2O + 2 H(+) = 2-C-methyl-D-erythritol 2,4-cyclic diphosphate + reduced [flavodoxin] [RHEA:43604]
Step 6 of 6: 4-hydroxy-3-methylbut-2-enyl diphosphate reductase (EC 1.17.7.4). Genes: ispH (A6A40_05625, A0A160JEZ5)
  isopentenyl diphosphate + 2 oxidized [2Fe-2S]-[ferredoxin] + H2O = (2E)-4-hydroxy-3-methylbut-2-enyl diphosphate + 2 reduced [2Fe-2S]-[ferredoxin] + 2 H(+) [RHEA:24488]
  dimethylallyl diphosphate + 2 oxidized [2Fe-2S]-[ferredoxin] + H2O = (2E)-4-hydroxy-3-methylbut-2-enyl diphosphate + 2 reduced [2Fe-2S]-[ferredoxin] + 2 H(+) [RHEA:24825]
